A KEGG organism pathway
Organism: Cupriavidus gilardii (Prokaryotes > Bacteria > Betaproteobacteria > Cupriavidus)
The steps and any description are KEGG's general ones. This genome's genes are matched to them by orthology.

Reactions
  L-Tyrosine <=> 3-(4-Hydroxyphenyl)pyruvate. L-Tyrosine + 2-Oxoglutarate <=> 3-(4-Hydroxyphenyl)pyruvate + L-Glutamate (R00734, EC 2.6.1.57, 2.6.1.9). Catalysed by histidinol-phosphate aminotransferase: hisC (CR3_2524), hisC (CR3_0691); aromatic-amino-acid transaminase: tyrB (CR3_0937), tyrB (CR3_3642).
  Prephenate => 3-(4-Hydroxyphenyl)pyruvate. Prephenate + NAD+ <=> 3-(4-Hydroxyphenyl)pyruvate + CO2 + NADH + H+ (R01728, EC 1.3.1.12). Catalysed by prephenate dehydrogenase: tyrA2 (CR3_0692).

The pathway described above: Novobiocin biosynthesis - Cupriavidus gilardii
KEGG pathway cgd00401
Class: Metabolism > Biosynthesis of other secondary metabolites
